Organism: Vanilla planifolia
Source: MapMan bin assignment (PLAZA 5.0)

Genes assigned to this bin (2):
- HPP92_014343
- HPP92_015316

MapMan bin: Cell wall organisation > pectin > rhamnogalacturonan I > modification and degradation > alpha-L-arabinofuranosidase activities > bifunctional alpha-L-arabinofuranosidase and beta-D-xylosidase (ASD)
Identifier: 21.3.2.2.4.1
Parent bin: Cell wall organisation > pectin > rhamnogalacturonan I > modification and degradation > alpha-L-arabinofuranosidase activities
